Biosynthesis of various plant secondary metabolites - Noviherbaspirillum sp. UKPF54
KEGG pathway nok00999
Organism: Noviherbaspirillum sp. UKPF54 (Prokaryotes > Bacteria > Betaproteobacteria > Noviherbaspirillum)
Projected from a reference pathway through KEGG orthologs, so not all of it need apply to this organism.
Class: Metabolism > Biosynthesis of other secondary metabolites

[Reactions]
L-Methionine => S-Adenosyl-L-methionine. Orthophosphate + Diphosphate + S-Adenosyl-L-methionine <=> ATP + L-Methionine + H2O (R00177, EC 2.5.1.6). Catalysed by S-adenosylmethionine synthetase: FAY22_14875.
3-Dehydroshikimate => 3,5-Dehydroshikimate. 3-Dehydroshikimate + NADP+ <=> 3,5-Dehydroshikimate + NADPH + H+ (R12885, EC 1.1.1.25). Catalysed by shikimate dehydrogenase: aroE (FAY22_13520).
